# ABC transporters - Pseudomonas maumuensis
KEGG pathway pmam02010
Organism: Pseudomonas maumuensis (Prokaryotes > Bacteria > other Gammaproteobacteria > Pseudomonas)
Derived from the reference map by orthology, which does not show that the pathway is active here.
Class: Environmental Information Processing > Membrane transport

## Interactions and regulation (reference wiring, genes placed by orthology)
* Sulfate/Thiosulfate is linked to the complex of KSS90_01210 [cysA] + cysW + cysT + KSS90_08270 [cysP] (relation type not given).
* Orthophosphate is linked to the complex of pstB + pstA + KSS90_25100 [pstC] + KSS90_16165 [pstS]/KSS90_25105 [pstS] (relation type not given).
* L-Lysine/L-Arginine/L-Ornithine is linked to the complex of KSS90_09145 [hisQ] + KSS90_09140 [hisM] + KSS90_09135 [hisP] (relation type not given).
* Orthophosphoric monoester is linked to the complex of KSS90_21380 [phnC] + phnE/KSS90_21375 [phnE] + KSS90_21385 [phnD] (relation type not given).
* L-Histidine is linked to the complex of KSS90_09135 [hisP] + KSS90_09145 [hisQ] + KSS90_09140 [hisM] + KSS90_09150 [hisJ] (relation type not given).
* Taurine is linked to the complex of tauB + tauC + tauA (relation type not given).
* Alkanesulfonate is linked to the complex of ssuB group (ssuB, KSS90_12725 [ssuB], KSS90_00890 [ssuB], KSS90_24620 [ssuB]) + ssuC group (ssuC, KSS90_12720 [ssuC], KSS90_00895 [ssuC], KSS90_24615 [ssuC]) + KSS90_12745 [ssuA] group (KSS90_12745 [ssuA], KSS90_12770 [ssuA], KSS90_00900 [ssuA], KSS90_24425 [ssuA], KSS90_24625 [ssuA]) (relation type not given).
* L-Glutamate/L-Aspartate is linked to the complex of KSS90_20205 [gltL] + KSS90_20195 [gltJ] + KSS90_20200 [gltK] + KSS90_20190 [gltI] (relation type not given).
* Spermidine/Putrescine is linked to KSS90_16580 [potD] (relation type not given).
* Fe3+ is linked to the complex of KSS90_01400 [afuC]/KSS90_20155 [afuC] + KSS90_01075 [afuB]/KSS90_01405 [afuB]/KSS90_22795 [afuB] + KSS90_01070 [afuA]/KSS90_01410 [afuA]/KSS90_22790 [afuA] (relation type not given).
* Molybdate is linked to the complex of modC + modB + modA (relation type not given).
* L-Cystine is linked to the complex of yecC + tcyL + tcyJ/KSS90_01305 [tcyA] (relation type not given).
* L-Amino acid is linked to the complex of KSS90_21320 [aapP] + KSS90_21325 [aapM] + KSS90_21330 [aapQ] + KSS90_21335 [aapJ] (relation type not given).
* Lipoprotein is linked to the complex of lolD + KSS90_17575 [lolC_E_F]/KSS90_17585 [lolC_E_F] (relation type not given).
* Putrescine is linked to the complex of KSS90_01165 [potI] + potA + KSS90_17360 [potF] group (KSS90_17360 [potF], KSS90_01145 [potF], KSS90_01150 [potF], KSS90_05070 [potF], KSS90_09495 [potF], KSS90_21790 [potF], KSS90_25165 [potF]) + KSS90_01160 [potH] (relation type not given).
* L-Arginine/L-Ornithine is linked to the complex of KSS90_12230 [aotP]/KSS90_07605 [aotP] + KSS90_12245 [aotQ]/KSS90_07595 [aotQ] + KSS90_12240 [aotM]/KSS90_07600 [aotM] + KSS90_12250 [aotJ]/KSS90_07590 [aotJ] (relation type not given).
* Lipopolysaccharide is linked to the complex of lptB + lptG + lptF (relation type not given).
* Heme is linked to the complex of ccmA + ccmB + KSS90_18235 [ccmC] (relation type not given).
* Maltose/Maltodextrin is linked to ugpC (relation type not given).
* Betaine/Choline/L-Proline is linked to the complex of choV + choW/KSS90_14020 [proW] + choX group (choX, KSS90_14015 [proX], KSS90_01590 [proX], KSS90_19310 [proX]) (relation type not given).
* Betaine/Choline/L-Proline is linked to the complex of KSS90_05045 [opuA] + KSS90_05050 [opuBD]/KSS90_05060 [opuBD] + KSS90_05055 [opuC] (relation type not given).
* Galactose oligosaccharide/Cyclomaltodextrin/Maltodextrin is linked to ugpC (relation type not given).
* L-Lysine/L-Arginine/L-Ornithine is linked to the complex of KSS90_01500 [putative lysine/arginine/ornithine/histidine/octopine transport system permease protein] + KSS90_01510 [putative lysine/arginine/ornithine/histidine/octopine transport system ATP-binding protein] + KSS90_01495 [putative lysine/arginine/ornithine/histidine/octopine transport system permease protein] + KSS90_01505 [putative lysine/arginine/ornithine/histidine/octopine transport system substrate-binding protein] (relation type not given).
* L-Valine/L-Leucine/L-Isoleucine is linked to the complex of KSS90_06300 [livF]/KSS90_22690 [livF] + livG/KSS90_22695 [livG] + livM/KSS90_06310 [livM] + livH/KSS90_22705 [livH] + KSS90_06320 [livK]/KSS90_22710 [livK] (relation type not given).
* Melibiose/Raffinose/Isomaltotriose is linked to ugpC (relation type not given).
* Mannitol/D-Sorbitol is linked to the complex of ugpC + KSS90_10925 [smoG] + KSS90_10930 [smoF] + KSS90_10935 [smoE] (relation type not given).
* D-Methionine is linked to the complex of KSS90_00330 [metN]/KSS90_00965 [metN] + KSS90_00325 [metI]/KSS90_00960 [metI] + KSS90_00320 [metQ]/KSS90_00970 [metQ]/KSS90_01240 [metQ] (relation type not given).
* Urea is linked to the complex of urtE + urtD + urtC + urtB + urtA (relation type not given).
* Sucrose/Maltose/alpha,alpha-Trehalose is linked to ugpC (relation type not given).
* Dipeptide/Heme/5-Aminolevulinate is linked to the complex of KSS90_05090 [dppF] + KSS90_05095 [dppD] + KSS90_05100 [dppC] + KSS90_05105 [dppB] + KSS90_05110 [dppA] group (KSS90_05110 [dppA], KSS90_05120 [dppA], KSS90_05125 [dppA], KSS90_24870 [dppA]) (relation type not given).
* alpha,alpha-Trehalose/Maltose is linked to ugpC (relation type not given).
* Cellobiose is linked to ugpC (relation type not given).
* alpha-1,5-L-Arabinobiose/alpha-1,5-L-Arabinotriose/alpha-1,5-L-Arabinotetraose is linked to ugpC (relation type not given).
* Chitobiose is linked to ugpC (relation type not given).
* Phospholipid is linked to the complex of KSS90_00475 [mlaF]/KSS90_05320 [mlaF] + mlaE/KSS90_00480 [mlaE] + KSS90_05335 [mlaC] + mlaD/KSS90_00470 [mlaD] + KSS90_05340 [mlaB] (relation type not given).
* Vitamin B12 is linked to KSS90_02840 [btuF] (relation type not given).
* D-Glucose/D-Mannose is linked to the complex of ugpC + KSS90_05565 [gtsC] + KSS90_05560 [gtsB] + KSS90_05555 [gtsA] (relation type not given).
* Zinc cation is linked to the complex of znuC/KSS90_14590 [znuC] + znuB/KSS90_14595 [znuB] + KSS90_14585 [znuA]/KSS90_00360 [znuA] (relation type not given).
* AI-2/D-Ribose/D-Xylose is linked to the complex of KSS90_16245 [rbsA] + KSS90_16240 [rbsC] + KSS90_16250 [rbsB] (relation type not given).

## Genes
* KSS90_08270: sulfate ABC transporter substrate-binding protein [K02048]
* KSS90_01195: sulfate ABC transporter substrate-binding protein [K23163]
* cysT (KSS90_01200): sulfate ABC transporter permease subunit CysT [K02046]
* cysW (KSS90_01205): sulfate ABC transporter permease subunit CysW [K02047]
* KSS90_01210: sulfate ABC transporter ATP-binding protein [K02045; EC 7.3.2.3]
* tauA (KSS90_24445): taurine ABC transporter substrate-binding protein [K15551]
* tauC (KSS90_24455): taurine ABC transporter permease TauC [K15552]
* tauB (KSS90_24450): taurine ABC transporter ATP-binding subunit [K10831; EC 7.6.2.7]
* KSS90_12745: ABC transporter substrate-binding protein [K15553]
* KSS90_12770: aliphatic sulfonate ABC transporter substrate-binding protein [K15553]
* KSS90_00900: ABC transporter substrate-binding protein [K15553]
* KSS90_24425: sulfonate ABC transporter substrate-binding protein [K15553]
* KSS90_24625: ABC transporter substrate-binding protein [K15553]
* KSS90_12720: ABC transporter permease [K15554]
* KSS90_00895: ABC transporter permease [K15554]
* ssuC (KSS90_24415): aliphatic sulfonate ABC transporter permease SsuC [K15554]
* KSS90_24615: ABC transporter permease [K15554]
* KSS90_12725: ABC transporter ATP-binding protein [K15555; EC 7.6.2.14]
* KSS90_00890: ABC transporter ATP-binding protein [K15555; EC 7.6.2.14]
* ssuB (KSS90_24410): aliphatic sulfonates ABC transporter ATP-binding protein [K15555; EC 7.6.2.14]
* KSS90_24620: ABC transporter ATP-binding protein [K15555; EC 7.6.2.14]
* modA (KSS90_16375): molybdate ABC transporter substrate-binding protein [K02020]
* modB (KSS90_16380): molybdate ABC transporter permease subunit [K02018]
* modC (KSS90_16385): molybdenum ABC transporter ATP-binding protein [K02017; EC 7.3.2.5]
* KSS90_01070: extracellular solute-binding protein [K02012]
* KSS90_01410: putative 2-aminoethylphosphonate ABC transporter substrate-binding protein [K02012]
* KSS90_22790: extracellular solute-binding protein [K02012]
* KSS90_01075: iron ABC transporter permease [K02011]
* KSS90_01405: putative 2-aminoethylphosphonate ABC transporter permease subunit [K02011]
* KSS90_22795: iron ABC transporter permease [K02011]
* KSS90_01400: putative 2-aminoethylphosphonate ABC transporter ATP-binding protein [K02010; EC 7.2.2.7]
* KSS90_20155: ABC transporter ATP-binding protein [K02010; EC 7.2.2.7]
* KSS90_16580: extracellular solute-binding protein [K11069]
* KSS90_17360: polyamine ABC transporter substrate-binding protein [K11073]
* KSS90_01145: polyamine ABC transporter substrate-binding protein [K11073]
* KSS90_01150: polyamine ABC transporter substrate-binding protein [K11073]
* KSS90_05070: polyamine ABC transporter substrate-binding protein [K11073]
* KSS90_09495: extracellular solute-binding protein [K11073]
* KSS90_21790: extracellular solute-binding protein [K11073]
* KSS90_25165: extracellular solute-binding protein [K11073]
* KSS90_01165: ABC transporter permease subunit [K11074]
* KSS90_01160: ABC transporter permease subunit [K11075]
* potA (KSS90_01155): polyamine ABC transporter ATP-binding protein [K11076; EC 7.6.2.16]
* KSS90_14015: ABC transporter substrate-binding protein [K02002]
* choX (KSS90_00150): choline ABC transporter substrate-binding protein [K02002]
* KSS90_01590: choline ABC transporter substrate-binding protein [K02002]
* choX (KSS90_01640): choline ABC transporter substrate-binding protein [K02002]
* KSS90_19310: glycine betaine ABC transporter substrate-binding protein [K02002]
* KSS90_14020: ABC transporter permease subunit [K02001]
* choW (KSS90_01585): choline ABC transporter permease subunit [K02001]
* choV (KSS90_01580): choline ABC transporter ATP-binding protein [K02000; EC 7.6.2.9]
* KSS90_05055: glycine betaine ABC transporter substrate-binding protein [K05845]
* KSS90_05050: ABC transporter permease [K05846]
* KSS90_05060: ABC transporter permease [K05846]
* KSS90_05045: ABC transporter ATP-binding protein [K05847; EC 7.6.2.9]
* ugpC (KSS90_10920): sn-glycerol-3-phosphate ABC transporter ATP-binding protein UgpC [K10111; EC 7.5.2.-]
* ugpC (KSS90_05570): sn-glycerol-3-phosphate ABC transporter ATP-binding protein UgpC [K10112; EC 7.5.2.-]
* KSS90_10935: sugar ABC transporter substrate-binding protein [K10227]
* KSS90_10930: sugar ABC transporter permease [K10228]
* KSS90_10925: carbohydrate ABC transporter permease [K10229]
* KSS90_05335: ABC transporter substrate-binding protein [K07323]
* KSS90_00470: MCE family protein [K02067]
* mlaD (KSS90_05330): outer membrane lipid asymmetry maintenance protein MlaD [K02067]
* KSS90_00480: ABC transporter permease [K02066]
* mlaE (KSS90_05325): lipid asymmetry maintenance ABC transporter permease subunit MlaE [K02066]
* KSS90_05340: STAS domain-containing protein [K07122]
* KSS90_00475: ATP-binding cassette domain-containing protein [K02065]
* KSS90_05320: ATP-binding cassette domain-containing protein [K02065]
* KSS90_05555: ABC transporter substrate-binding protein [K17315]
* KSS90_05560: sugar ABC transporter permease [K17316]
* KSS90_05565: carbohydrate ABC transporter permease [K17317]
* KSS90_16250: sugar ABC transporter substrate-binding protein [K10439]
* KSS90_16240: ABC transporter permease [K10440]
* KSS90_16245: sugar ABC transporter ATP-binding protein [K10441; EC 7.5.2.7]
* rbsD (KSS90_16225): D-ribose pyranase [K06726; EC 5.4.99.62]
* KSS90_16165: phosphate ABC transporter substrate-binding/OmpA family protein [K02040]
* KSS90_25105: phosphate ABC transporter substrate-binding protein PstS [K02040]
* KSS90_25100: ABC transporter permease subunit [K02037]
* pstA (KSS90_25095): phosphate ABC transporter permease PstA [K02038]
* pstB (KSS90_25090): phosphate ABC transporter ATP-binding protein PstB [K02036; EC 7.3.2.1]
* KSS90_21385: putative selenate ABC transporter substrate-binding protein [K02044]
* phnE (KSS90_21370): phosphonate ABC transporter, permease protein PhnE [K02042]
* KSS90_21375: ABC transporter permease subunit [K02042]
* KSS90_21380: ATP-binding cassette domain-containing protein [K02041; EC 7.3.2.2]
* KSS90_09140: ABC transporter permease [K10015]
* KSS90_09145: ABC transporter permease [K10016]
* KSS90_09135: ATP-binding cassette domain-containing protein [K10017; EC 7.4.2.1]
* KSS90_09150: ABC transporter substrate-binding protein [K10014]
* KSS90_20190: glutamate/aspartate ABC transporter substrate-binding protein [K10001]
* KSS90_20200: ABC transporter permease subunit [K10002]
* KSS90_20195: amino acid ABC transporter permease [K10003]
* KSS90_20205: amino acid ABC transporter ATP-binding protein [K10004; EC 7.4.2.1]
* KSS90_21335: amino acid ABC transporter substrate-binding protein [K09969]
* KSS90_21330: amino acid ABC transporter permease [K09970]
* KSS90_21325: amino acid ABC transporter permease [K09971]
* KSS90_21320: amino acid ABC transporter ATP-binding protein [K09972; EC 7.4.2.1]
* KSS90_01305: transporter substrate-binding domain-containing protein [K02424]
* tcyJ (KSS90_24475): cystine ABC transporter substrate-binding protein [K02424]
* tcyL (KSS90_24480): cystine ABC transporter permease [K10009]
* yecC (KSS90_24485): L-cystine ABC transporter ATP-binding protein YecC [K10010; EC 7.4.2.1]
* KSS90_12250: lysine/arginine/ornithine ABC transporter substrate-binding protein [K10022]
* KSS90_07590: ABC transporter substrate-binding protein [K10022]
* KSS90_12240: ABC transporter permease [K10023]
* KSS90_07600: ABC transporter permease [K10023]
* KSS90_12245: ABC transporter permease [K10024]
* KSS90_07595: ABC transporter permease [K10024]
* KSS90_12230: ATP-binding cassette domain-containing protein [K10025; EC 7.4.2.1]
* KSS90_07605: ATP-binding cassette domain-containing protein [K10025; EC 7.4.2.1]
* KSS90_01505: ABC transporter substrate-binding protein [K23055]
* KSS90_01500: ABC transporter permease [K23056]
* KSS90_01495: ABC transporter permease [K23057]
* KSS90_01510: ABC transporter ATP-binding protein [K23058; EC 7.4.2.1]
* KSS90_06320: branched-chain amino acid ABC transporter substrate-binding protein [K01999]
* KSS90_22710: branched-chain amino acid ABC transporter substrate-binding protein [K01999]
* livH (KSS90_06315): high-affinity branched-chain amino acid ABC transporter permease LivH [K01997]
* KSS90_22705: branched-chain amino acid ABC transporter permease [K01997]
* KSS90_06310: high-affinity branched-chain amino acid ABC transporter permease LivM [K01998]
* livM (KSS90_22700): high-affinity branched-chain amino acid ABC transporter permease LivM [K01998]
* livG (KSS90_06305): high-affinity branched-chain amino acid ABC transporter ATP-binding protein LivG [K01995]
* KSS90_22695: ATP-binding cassette domain-containing protein [K01995]
* KSS90_06300: ATP-binding cassette domain-containing protein [K01996]
* KSS90_22690: ABC transporter ATP-binding protein [K01996]
* KSS90_00320: MetQ/NlpA family ABC transporter substrate-binding protein [K02073]
* KSS90_00970: MetQ/NlpA family ABC transporter substrate-binding protein [K02073]
* KSS90_01240: MetQ/NlpA family ABC transporter substrate-binding protein [K02073]
* KSS90_00325: ABC transporter permease [K02072]
* KSS90_00960: ABC transporter permease [K02072]
* KSS90_00330: methionine ABC transporter ATP-binding protein [K02071]
* KSS90_00965: methionine ABC transporter ATP-binding protein [K02071]
* urtA (KSS90_22570): urea ABC transporter substrate-binding protein [K11959]
* urtB (KSS90_22575): urea ABC transporter permease subunit UrtB [K11960]
* urtC (KSS90_22580): urea ABC transporter permease subunit UrtC [K11961]
* urtD (KSS90_22585): urea ABC transporter ATP-binding protein UrtD [K11962]
* urtE (KSS90_22590): urea ABC transporter ATP-binding subunit UrtE [K11963]
* KSS90_05110: ABC transporter substrate-binding protein [K12368]
* KSS90_05120: ABC transporter substrate-binding protein [K12368]
* KSS90_05125: ABC transporter substrate-binding protein [K12368]
* KSS90_24870: ABC transporter substrate-binding protein [K12368]
* KSS90_05105: ABC transporter permease subunit [K12369]
* KSS90_05100: ABC transporter permease subunit [K12370]
* KSS90_05095: ABC transporter ATP-binding protein [K12371]
* KSS90_05090: ABC transporter ATP-binding protein [K12372]
* KSS90_13370: extracellular solute-binding protein [K13893]
* KSS90_17290: extracellular solute-binding protein [K13893]
* KSS90_17295: extracellular solute-binding protein [K13893]
* KSS90_13375: microcin C ABC transporter permease YejB [K13894]
* KSS90_17300: microcin C ABC transporter permease YejB [K13894]
* KSS90_13380: ABC transporter permease [K13895]
* KSS90_17305: ABC transporter permease [K13895]
* KSS90_17310: ABC transporter ATP-binding protein [K13896]
* KSS90_02840: cobalamin-binding protein [K06858]
* KSS90_14585: metal ABC transporter substrate-binding protein [K09815]
* KSS90_00360: zinc ABC transporter substrate-binding protein [K09815]
* KSS90_14595: metal ABC transporter permease [K09816]
* znuB (KSS90_00345): zinc ABC transporter permease subunit ZnuB [K09816]
* KSS90_14590: metal ABC transporter ATP-binding protein [K09817; EC 7.2.2.20]
* znuC (KSS90_00350): zinc ABC transporter ATP-binding protein ZnuC [K09817; EC 7.2.2.20]
* KSS90_17575: lipoprotein-releasing ABC transporter permease subunit [K09808]
* KSS90_17585: lipoprotein-releasing ABC transporter permease subunit [K09808]
* lolD (KSS90_17580): lipoprotein-releasing ABC transporter ATP-binding protein LolD [K09810; EC 7.6.2.-]
* ccmD (KSS90_18230): heme exporter protein CcmD [K02196]
* KSS90_18235: heme ABC transporter permease [K02195]
* ccmB (KSS90_18240): heme exporter protein CcmB [K02194]
* ccmA (KSS90_18245): cytochrome c biogenesis heme-transporting ATPase CcmA [K02193; EC 7.6.2.5]
* lptF (KSS90_05425): LPS export ABC transporter permease LptF [K07091]
* lptG (KSS90_05430): LPS export ABC transporter permease LptG [K11720]
* lptB (KSS90_05295): LPS export ABC transporter ATP-binding protein [K06861; EC 7.5.2.5]
* ftsX (KSS90_23940): permease-like cell division protein FtsX [K09811]
* ftsE (KSS90_23945): cell division ATP-binding protein FtsE [K09812]
* KSS90_12850: ABC transporter ATP-binding protein/permease [K14698; EC 7.-.-.-]
* KSS90_12855: ABC transporter ATP-binding protein/permease [K14699; EC 7.-.-.-]
* msbA (KSS90_23025): lipid A export permease/ATP-binding protein MsbA [K11085; EC 7.5.2.6]
* KSS90_15555: ABC transporter ATP-binding protein/permease [K18893]
* KSS90_07285: ABC transporter ATP-binding protein/permease [K18893]
* KSS90_07400: type I secretion system permease/ATPase [K12541]
* KSS90_24640: type I secretion system permease/ATPase [K12541]
* KSS90_18850: type I secretion system permease/ATPase [K12536]
* KSS90_04005: type I secretion system permease/ATPase [K12536]
* KSS90_11850: MacB family efflux pump subunit [K05685; EC 7.6.2.-]
* KSS90_08680: MacB family efflux pump subunit [K05685; EC 7.6.2.-]
* KSS90_14300: cyclic peptide export ABC transporter [K06160]
* KSS90_09010: ABC transporter ATP-binding protein/permease [K02471]
* KSS90_09950: ABC transporter ATP-binding protein/permease [K02471]
